A KEGG organism pathway
Organism: Yersinia similis (Prokaryotes > Bacteria > Enterobacteria > Yersinia)
The steps and any description are KEGG's general ones. This genome's genes are matched to them by orthology.

## Interactions and regulation (reference wiring, genes placed by orthology)
Key: -> activation, -| inhibition, => induced expression, =| repressed expression, --- binding, -+- dissociation, ..> indirect effect, -/- lost interaction, ... state change.
BF17_00670 [iscS]/BF17_19370 [iscS] -> sseA
BF17_00670 [iscS]/BF17_19370 [iscS] -> BF17_09120 [tusA]
BF17_09120 [tusA] -> BF17_06300 [tusD]
BF17_06300 [tusD] -> BF17_06295 [tusC]; BF17_16805 [tusE]
BF17_16805 [tusE] -> mnmA (binding/association)
moaD/BF17_06515 [moaD] --- BF17_16890 [moeB]/BF17_06510 [moeZR]
moaD/BF17_06515 [moaD] -> BF17_14865 [MOCS2B]
BF17_00670 [iscS]/BF17_19370 [iscS] -> BF17_16890 [moeB]/BF17_06510 [moeZR]
BF17_06290 [tusB] -> BF17_06295 [tusC]
BF17_00670 [iscS]/BF17_19370 [iscS] -> BF17_13120 [thiI]
BF17_13120 [thiI] --- BF17_09535 [thiF]
BF17_09530 [thiS] -> BF17_09535 [thiF]

## Genes
BF17_00670: cysteine desulfurase [K04487; EC 2.8.1.7]
BF17_19370: cysteine desulfurase [K04487; EC 2.8.1.7]
sseA (BF17_15110): 3-mercaptopyruvate sulfurtransferase [K01011; EC 2.8.1.1, 2.8.1.2]
BF17_09120: sulfur transfer protein SirA [K04085; EC 2.8.1.-]
BF17_06290: sulfur relay protein TusB [K07237]
BF17_06295: hypothetical protein [K07236]
BF17_06300: sulfur transfer complex subunit TusD [K07235; EC 2.8.1.-]
BF17_16805: sulfur transfer protein TusE [K11179; EC 2.8.1.-]
mnmA (BF17_21580): tRNA 2-thiouridylase [K00566; EC 2.8.1.13]
BF17_14865: hypothetical protein [K03635; EC 2.8.1.12]
moaA (BF17_14850): molybdenum cofactor biosynthesis protein A [K03639; EC 4.1.99.22]
BF17_06515: hypothetical protein [K03636]
moaD (BF17_14860): molybdopterin synthase small subunit [K03636]
BF17_16890: molybdopterin-synthase adenylyltransferase [K21029; EC 2.7.7.80]
BF17_06510: molybdenum cofactor biosynthesis protein MoeB [K21147; EC 2.7.7.80, 2.7.7.-, 2.8.1.11, 2.8.1.-]
moaC (BF17_14855): molybdenum cofactor biosynthesis protein MoaC [K03637; EC 4.6.1.17]
mogA (BF17_11315): molybdenum cofactor biosynthesis protein MogA [K03831; EC 2.7.7.75]
BF17_13120: tRNA s(4)U8 sulfurtransferase [K03151; EC 2.8.1.4]
BF17_09530: thiamine biosynthesis protein ThiS [K03154]
BF17_09535: molybdopterin-synthase adenylyltransferase [K03148; EC 2.7.7.73]

Name of this pathway: Sulfur relay system - Yersinia similis
KEGG pathway ysi04122
Class: Genetic Information Processing > Folding, sorting and degradation
